Protein modification > phosphorylation > CMGC kinase superfamily > cyclin-dependent kinase families > CDKC kinase
Ostreococcus lucimarinus, MapMan bin assignment (Mercator4 X4, Ensembl Plants 39)

Identifier: 18.8.3.1.3
Parent bin: Protein modification > phosphorylation > CMGC kinase superfamily > cyclin-dependent kinase families

Genes assigned to this bin (1):
- OSTLU_3057 (predicted protein)
